Carbohydrate-active enzymes of one genome, by CAZy family (locus or protein name [GenBank protein]).
Glycoside Hydrolases (GH) in 99 proteins; GlycosylTransferases (GT) in 44 proteins; Polysaccharide Lyases (PL) in 3 proteins; Carbohydrate Esterases (CE) in 6 proteins; Carbohydrate-Binding Modules (CBM) in 15 proteins

GH1
  BJD11_03330 [APO89214.1]
GH2
  BJD11_05590 [APO89600.1]
  BJD11_15885 [APO91314.1]
  BJD11_23635 [APO92604.1]
  BJD11_06760 [APO89784.1]
GH3
  BJD11_06755 [APO89783.1]
  BJD11_23725 [APO92619.1]
  BJD11_02695 [APO89102.1]
  BJD11_13395 [APO90899.1]
  BJD11_15730 [APO93031.1]
  BJD11_15115 [APO91187.1]
GH5
  BJD11_13375 [APO90896.1]
  BJD11_21080 [APO92177.1]
  BJD11_22785 [APO92462.1]
  BJD11_22800 [APO92465.1]
  BJD11_22795 [APO92464.1]
GH5+CBM2
  BJD11_19485 [APO91915.1]
GH8
  BJD11_04485 [APO89413.1]
GH9
  BJD11_09340 [APO90223.1]
GH10
  BJD11_23625 [APO92602.1]
  BJD11_23640 [APO92605.1]
  BJD11_23615 [APO92601.1]
GH13
  BJD11_22240 [APO92379.1]
  BJD11_04605 [APO89432.1]
  BJD11_08885 [APO90151.1]
  BJD11_08915 [APO92932.1]
  BJD11_22235 [APO92378.1]
  BJD11_20595 [APO92095.1]
GH15
  BJD11_24550 [APO92755.1]
  BJD11_06095 [APO89671.1]
  BJD11_16620 [APO91433.1]
GH18
  BJD11_06770 [APO89786.1]
GH19
  BJD11_20390 [APO92059.1]
GH20
  BJD11_06765 [APO89785.1]
GH23
  BJD11_17260 [APO91540.1]
  BJD11_04250 [APO89376.1]
  BJD11_09695 [APO90283.1]
GH23+CBM50
  BJD11_08445 [APO90079.1]
GH28
  BJD11_19215 [APO91870.1]
  BJD11_10045 [APO90342.1]
GH29
  BJD11_06775 [APO89787.1]
  BJD11_15895 [APO91315.1]
GH30
  BJD11_17940 [APO91653.1]
  BJD11_16625 [APO91434.1]
GH31
  BJD11_13495 [APO90917.1]
GH33
  BJD11_06710 [APO89776.1]
GH35
  BJD11_09200 [APO90204.1]
  BJD11_06740 [APO89780.1]
  BJD11_13500 [APO90918.1]
GH37
  BJD11_19525 (TreA) [APO91921.1]
GH43
  BJD11_09230 [APO90209.1]
  BJD11_23595 [APO92597.1]
GH43+CBM91
  BJD11_16060 [APO91344.1]
  BJD11_23980 [APO92661.1]
  BJD11_22185 [APO92368.1]
  BJD11_23730 [APO93167.1]
GH51
  BJD11_16010 [APO91336.1]
GH53
  BJD11_15880 [APO91313.1]
GH67
  BJD11_23745 [APO92622.1]
GH73
  BJD11_12300 (FlgJ) [APO90713.1]
GH74
  BJD11_13510 [APO90919.1]
GH77
  BJD11_20600 [APO92096.1]
GH84
  BJD11_02395 [APO89054.1]
GH92
  BJD11_16610 [APO93052.1]
  BJD11_04725 [APO89456.1]
  BJD11_06745 [APO89781.1]
  BJD11_23060 [APO92512.1]
GH94
  BJD11_23900 [APO92648.1]
GH95
  BJD11_10200 [APO90369.1]
  BJD11_13490 [APO90916.1]
GH97
  BJD11_05585 [APO89599.1]
  BJD11_08900 [APO90153.1]
GH98+CBM35
  BJD11_18440 [APO91739.1]
GH103
  BJD11_10750 [APO90461.1]
  BJD11_19210 [APO91869.1]
  BJD11_23415 [APO92572.1]
GH108
  BJD11_14355 [APO91055.1]
GH113
  BJD11_04450 [APO89409.1]
GH115
  BJD11_23905 [APO92649.1]
GH121
  BJD11_09225 [APO92938.1]
GH125
  BJD11_06750 [APO89782.1]
GH144
  BJD11_10355 [APO90395.1]
GH146
  BJD11_09245 [APO90211.1]
GH158
  BJD11_18580 [APO91763.1]
GH186
  BJD11_23475 [APO93163.1]
GHnc
  BJD11_01955 [APO88980.1]
  BJD11_08860 [APO92930.1]
  BJD11_03905 [APO89314.1]
  BJD11_20665 [APO92108.1]
  BJD11_00890 (fragment) [APO88773.1]
  BJD11_02245 [APO89031.1]
  BJD11_00550 [APO88770.1]
  BJD11_16905 [APO91478.1]
  BJD11_19205 [APO91868.1]
GT1
  BJD11_02435 [APO89060.1]
  BJD11_09065 [APO90183.1]
GT2
  BJD11_09055 [APO90181.1]
  BJD11_06890 [APO89809.1]
  BJD11_03475 [APO89239.1]
  BJD11_02500 [APO89069.1]
  BJD11_04440 [APO89407.1]
  BJD11_04105 [APO89351.1]
  BJD11_03035 [APO89167.1]
  BJD11_04430 [APO89405.1]
  BJD11_19460 [APO91911.1]
  BJD11_13925 [APO90986.1]
  BJD11_24525 [APO92750.1]
GT2+GT2
  BJD11_12420 [APO90734.1]
GT2+GTnc
  BJD11_06580 [APO89757.1]
GT4
  BJD11_03340 [APO89216.1]
  BJD11_04735 [APO89458.1]
  BJD11_13895 [APO90981.1]
  BJD11_09000 [APO90170.1]
  BJD11_13890 [APO90980.1]
  BJD11_17385 [APO91557.1]
GT4+GT4
  BJD11_04075 [APO89345.1]
GT5
  BJD11_20615 [APO92099.1]
GT9
  BJD11_17165 [APO91522.1]
GT19
  BJD11_15320 [APO93025.1]
GT20
  BJD11_06090 [APO89670.1]
GT25
  BJD11_21920 [APO92323.1]
GT26
  BJD11_09025 [APO90175.1]
GT28
  BJD11_18645 [APO91775.1]
GT30
  BJD11_04755 [APO89461.1]
GT32
  BJD11_09365 [APO90228.1]
GT41
  BJD11_17890 [APO91644.1]
GT51
  BJD11_06885 [APO89808.1]
  BJD11_16805 [APO91462.1]
  BJD11_05230 [APO89540.1]
  BJD11_06585 [APO89758.1]
GT70
  BJD11_09015 [APO90173.1]
GT94
  BJD11_09005 [APO90171.1]
GT119
  BJD11_18650 [APO91776.1]
  BJD11_19220 [APO91871.1]
GT121
  BJD11_03030 [APO89166.1]
  BJD11_04740 [APO89459.1]
GTnc
  BJD11_18885 [APO91815.1]
PL1
  BJD11_10055 (fragment) [APO90344.1]
  BJD11_04245 (fragment) [APO89375.1]
PL9
  BJD11_10975 [APO90495.1]
CE4
  BJD11_21355 [APO92224.1]
CE9
  BJD11_18965 [APO91827.1]
CE11
  BJD11_18615 [APO91769.1]
CE12
  BJD11_22160 [APO92363.1]
CE20
  BJD11_13505 [APO92993.1]
  BJD11_23740 [APO92621.1]
CBM48+GH13
  BJD11_20605 [APO92097.1]
  BJD11_20610 [APO92098.1]
  BJD11_20585 [APO92093.1]
  BJD11_22230 [APO92377.1]
  BJD11_05930 [APO89644.1]
CBM50
  BJD11_13740 [APO92997.1]
  BJD11_02820 [APO89125.1]
  BJD11_03005 [APO89161.1]

Together, these records describe Xanthomonas euvesicatoria LMG930.